Organism: Lactuca sativa
Source: MapMan bin assignment (PLAZA 5.0)

Genes assigned to this bin (1):
- Lsat_1_v5_gn_2_67341

MapMan bin: Protein homeostasis > ubiquitin-proteasome system > ubiquitin-fold protein deconjugation > ubiquitin deconjugation > UBP deubiquitinase activities > deubiquitinase (UBP27)
Identifier: 19.2.3.1.1.12
Parent bin: Protein homeostasis > ubiquitin-proteasome system > ubiquitin-fold protein deconjugation > ubiquitin deconjugation > UBP deubiquitinase activities
